Organism: Paenibacillus monticola. Proteins placed by automatic annotation (unreviewed entries).

Sub-pathway: 2-amino-4-hydroxy-6-hydroxymethyl-7,8-dihydropteridine diphosphate from 7,8-dihydroneopterin triphosphate
Step 3 of 4: dihydroneopterin aldolase (EC 4.1.2.25). Genes: folB (GJB61_30410, A0A7X2L5A3)
  7,8-dihydroneopterin = 6-hydroxymethyl-7,8-dihydropterin + glycolaldehyde [RHEA:10540]
Step 4 of 4: 2-amino-4-hydroxy-6-hydroxymethyldihydropteridine diphosphokinase (EC 2.7.6.3). Genes: folK (GJB61_30415, A0A7X2L571)
  6-hydroxymethyl-7,8-dihydropterin + ATP = (7,8-dihydropterin-6-yl)methyl diphosphate + AMP + H(+) [RHEA:11412]

Sub-pathway: 7,8-dihydrofolate from 2-amino-4-hydroxy-6-hydroxymethyl-7,8-dihydropteridine diphosphate and 4-aminobenzoate
Step 1 of 2: dihydropteroate synthase (EC 2.5.1.15). Genes: folP (GJB61_30405, A0A7X2L4P1)
  (7,8-dihydropterin-6-yl)methyl diphosphate + 4-aminobenzoate = 7,8-dihydropteroate + diphosphate [RHEA:19949]

Sub-pathway: 5,6,7,8-tetrahydrofolate from 7,8-dihydrofolate
Step 1 of 1: dihydrofolate reductase (EC 1.5.1.3). Genes: GJB61_16265 (A0A7X2H6N2)
  (6S)-5,6,7,8-tetrahydrofolate + NADP(+) = 7,8-dihydrofolate + NADPH + H(+) [RHEA:15009]

Pathway: tetrahydrofolate biosynthesis (cofactor biosynthesis) in Paenibacillus monticola.
